Organism: Echeneis naucrates. Proteins placed by automatic annotation (unreviewed entries).

Sub-pathway: isocitrate from oxaloacetate
Step 1 of 2: citrate synthase (unknown stereospecificity) (EC 2.3.3.16); citrate (Si)-synthase (EC 2.3.3.1). Genes: cs (A0A665T2K6)
  oxaloacetate + acetyl-CoA + H2O = citrate + CoA + H(+) [RHEA:16845]
Step 2 of 2: aconitate hydratase (EC 4.2.1.3). Genes: aco2 (A0A665UBX6), LOC115047889 (A0A665WCL7)
  citrate = D-threo-isocitrate [RHEA:10336]

Sub-pathway: succinate from succinyl-CoA (ligase route)
Step 1 of 1: succinate--CoA ligase (ADP-forming) (EC 6.2.1.5). Genes: SUCLA2 (A0A665TL15)
  succinate + ATP + CoA = succinyl-CoA + ADP + phosphate [RHEA:17661]
Step 1 of 1: succinate--CoA ligase (ADP-forming) (EC 6.2.1.5); succinate--CoA ligase (GDP-forming) (EC 6.2.1.4). Genes: suclg1 (A0A665V2K7)
  succinate + ATP + CoA = succinyl-CoA + ADP + phosphate [RHEA:17661]
  GTP + succinate + CoA = succinyl-CoA + GDP + phosphate [RHEA:22120]
Step 1 of 1: succinate--CoA ligase (GDP-forming) (EC 6.2.1.4). Genes: SUCLG2 (A0A665TV81)
  GTP + succinate + CoA = succinyl-CoA + GDP + phosphate [RHEA:22120]

Sub-pathway: fumarate from succinate (eukaryal route)
Step 1 of 1: succinate dehydrogenase (EC 1.3.5.1). Genes: sdha (A0A665T1U3)
  a quinone + succinate = fumarate + a quinol [RHEA:40523]
  (R)-malate + a quinone = enol-oxaloacetate + a quinol [RHEA:79827]
  (S)-malate + a quinone = enol-oxaloacetate + a quinol [RHEA:79831]
  a ubiquinone + succinate = a ubiquinol + fumarate [RHEA:13713]
Step 1 of 1: succinate dehydrogenase (EC 1.3.5.1). Genes: sdhb (A0A665T974), LOC115046236 (A0A665X0T3)
  a quinone + succinate = fumarate + a quinol [RHEA:40523]
  (S)-malate + a quinone = enol-oxaloacetate + a quinol [RHEA:79831]
  (R)-malate + a quinone = enol-oxaloacetate + a quinol [RHEA:79827]
Step 1 of 1: succinate dehydrogenase (EC 1.3.5.1). Genes: sdha (A0A665T351)
  a quinone + succinate = fumarate + a quinol [RHEA:40523]
  (S)-malate + a quinone = enol-oxaloacetate + a quinol [RHEA:79831]
  (R)-malate + a quinone = enol-oxaloacetate + a quinol [RHEA:79827]
  a ubiquinone + succinate = a ubiquinol + fumarate [RHEA:13713]
Step 1 of 1: succinate dehydrogenase (EC 1.3.5.1). Genes: sdha (A0A665TMW0)
  (S)-malate + a quinone = enol-oxaloacetate + a quinol [RHEA:79831]
  (R)-malate + a quinone = enol-oxaloacetate + a quinol [RHEA:79827]
  a ubiquinone + succinate = a ubiquinol + fumarate [RHEA:13713]

Sub-pathway: (S)-malate from fumarate
Step 1 of 1: fumarate hydratase (EC 4.2.1.2). Genes: fh (A0A665VFY8)
  (S)-malate = fumarate + H2O [RHEA:12460]

Pathway: tricarboxylic acid cycle (carbohydrate metabolism) in Echeneis naucrates.
